Organism: Aspergillus vadensis CBS 113365. Proteins placed by automatic annotation (unreviewed entries).

Member: diacylglycerol O-acyltransferase (EC 2.3.1.20). Genes: BO88DRAFT_359482 (A0A319C145)
  an acyl-CoA + a 1,2-diacyl-sn-glycerol = a triacyl-sn-glycerol + CoA [RHEA:10868]

Pathway: triacylglycerol biosynthesis (glycerolipid metabolism) in Aspergillus vadensis CBS 113365.
